Trehalose biosynthesis I

Organism: Cucumis melo
Source: Plant Reactome R-CML-1119516; GO: trehalose biosynthetic process (GO:0005992)

Inferred computationally, by protein orthology, from the curated rice pathway; names of forms and residue numbers follow that pathway's proteins.

Parent pathway: Carbohydrate metabolism

Steps in order:

Reaction 1: alpha,alpha-trehalose-phosphate synthase (UDP-forming)
Equation: G6P + UDP-Glc => UDP + αα-T6P + H+
Location: cytosol
Catalyst: alpha,alpha-trehalose-phosphate synthase (UDP-forming), alpha,alpha-trehalose-phosphate synthase (UDP-forming) activity (EC 2.4.1.15)
Where:
  G6P = alpha-D-glucose 6-phosphate(2-)
  UDP-Glc = UDP-alpha-D-glucose(2-)
  αα-T6P = alpha,alpha-trehalose 6-phosphate
  alpha,alpha-trehalose-phosphate synthase (UDP-forming) = any of Homologues of trehalose-6-phosphate synthase (LOC_OS05G44210.1), Homologues of trehalose-6-phosphate synthase (LOC_OS09G20990.1)
  Homologues of trehalose-6-phosphate synthase (LOC_OS05G44210.1) = any of MELO3C002694.2, MELO3C025673.2
  Homologues of trehalose-6-phosphate synthase (LOC_OS09G20990.1) = any of LOC103493920, LOC103489022
Followed by: step 2

Reaction 2: Trehalose-phosphatase
Equation: αα-T6P + H2O => alpha,alpha'-trehalose + Pi
Location: cytosol
Catalyst: LOC103483982, trehalose-phosphatase activity (EC 3.1.3.12)

Members (5): LOC103483982, LOC103489022, LOC103493920, MELO3C002694.2, MELO3C025673.2